FASN: predicted functional interactions
Reactome functional interaction network. Organism: Homo sapiens.

FASN has a predicted functional interaction (classifier score) with ACACA (0.93), ACLY (0.95), AIMP1 (0.88), CAV1 (0.92), HDLBP (0.89), HSD17B4 (0.88), HSP90AB1 (0.88), HSPA5 (0.93), IARS1 (0.88), MBD3 (0.88), NME1 (0.90), NOS2 (0.90), PRPF19 (0.88), PSMD2 (0.89), PTPN11 (0.91), SCD (0.90), TECR (0.91), TPM4 (0.88).